Organism: Fusarium sarcochroum. Proteins placed by automatic annotation (unreviewed entries).

Other members. Genes: FSARC_8330 (A0A8H4TTC2), FSARC_14975 (A0A8H4WMN0)

Pathway: pyridoxal 5'-phosphate salvage (cofactor metabolism) in Fusarium sarcochroum.
